Peptidoglycan biosynthesis - Methylorubrum zatmanii
KEGG pathway mza00550
Organism: Methylorubrum zatmanii (Prokaryotes > Bacteria > Alphaproteobacteria > Methylorubrum)
Projected from a reference pathway through KEGG orthologs, so not all of it need apply to this organism.
Class: Metabolism > Glycan biosynthesis and metabolism

Reactions:
* UDP-N-acetyl-alpha-D-glucosamine => UDP-N-acetyl-3-(1-carboxyvinyl)-D-glucosamine. Phosphoenolpyruvate + UDP-N-acetyl-alpha-D-glucosamine <=> UDP-N-acetyl-3-(1-carboxyvinyl)-D-glucosamine + Orthophosphate (R00660, EC 2.5.1.7). Catalysed by UDP-N-acetylglucosamine 1-carboxyvinyltransferase: B2G69_17400.
* UDP-N-acetyl-3-(1-carboxyvinyl)-D-glucosamine => UDP-N-acetylmuramate. UDP-N-acetylmuramate + NAD+ <=> UDP-N-acetyl-3-(1-carboxyvinyl)-D-glucosamine + NADH + H+ (R03191, EC 1.3.1.98). Catalysed by UDP-N-acetylmuramate dehydrogenase: B2G69_22295.
* UDP-N-acetylmuramate => UDP-N-acetylmuramoyl-L-alanine. ATP + UDP-N-acetylmuramate + L-Alanine <=> ADP + Orthophosphate + UDP-N-acetylmuramoyl-L-alanine (R03193, EC 6.3.2.8). Catalysed by UDP-N-acetylmuramate--alanine ligase: B2G69_22280.
* UDP-N-acetylmuramoyl-L-alanine => UDP-N-acetylmuramoyl-L-alanyl-D-glutamate. ATP + UDP-N-acetylmuramoyl-L-alanine + D-Glutamate <=> ADP + Orthophosphate + UDP-N-acetylmuramoyl-L-alanyl-D-glutamate (R02783, EC 6.3.2.9). Catalysed by UDP-N-acetylmuramoylalanine--D-glutamate ligase: B2G69_05140.
* UDP-N-acetylmuramoyl-L-alanyl-gamma-D-glutamyl-L-lysine + D-Alanyl-D-alanine => UDPMurNAc(oyl-L-Ala-D-gamma-Glu-L-Lys-D-Ala-D-Ala). ATP + UDP-N-acetylmuramoyl-L-alanyl-gamma-D-glutamyl-L-lysine + D-Alanyl-D-alanine <=> ADP + Orthophosphate + UDPMurNAc(oyl-L-Ala-D-gamma-Glu-L-Lys-D-Ala-D-Ala) (R04573, EC 6.3.2.10). Catalysed by UDP-N-acetylmuramoyl-tripeptide--D-alanyl-D-alanine ligase: B2G69_05150.
* UDPMurNAc(oyl-L-Ala-D-gamma-Glu-L-Lys-D-Ala-D-Ala) + di-trans,poly-cis-Undecaprenyl phosphate => MurAc(oyl-L-Ala-D-gamma-Glu-L-Lys-D-Ala-D-Ala)-diphospho-undecaprenol. UDPMurNAc(oyl-L-Ala-D-gamma-Glu-L-Lys-D-Ala-D-Ala) + di-trans,poly-cis-Undecaprenyl phosphate <=> UMP + MurAc(oyl-L-Ala-D-gamma-Glu-L-Lys-D-Ala-D-Ala)-diphospho-undecaprenol (R05629, EC 2.7.8.13). Catalysed by phospho-N-acetylmuramoyl-pentapeptide-transferase: B2G69_05145.
* MurAc(oyl-L-Ala-D-gamma-Glu-L-Lys-D-Ala-D-Ala)-diphospho-undecaprenol => Undecaprenyl-diphospho-N-acetylmuramoyl-(N-acetylglucosamine)-L-alanyl-gamma-D-glutamyl-L-lysyl-D-alanyl-D-alanine. MurAc(oyl-L-Ala-D-gamma-Glu-L-Lys-D-Ala-D-Ala)-diphospho-undecaprenol + UDP-N-acetyl-alpha-D-glucosamine <=> Undecaprenyl-diphospho-N-acetylmuramoyl-(N-acetylglucosamine)-L-alanyl-gamma-D-glutamyl-L-lysyl-D-alanyl-D-alanine + UDP (R05662, EC 2.4.1.227). Catalysed by UDP-N-acetylglucosamine--N-acetylmuramyl-(pentapeptide) pyrophosphoryl-undecaprenol N-acetylglucosamine transferase: B2G69_08390, B2G69_13435, B2G69_22275.
* UDP-N-acetylmuramoyl-L-alanyl-D-glutamate => UDP-N-acetylmuramoyl-L-alanyl-gamma-D-glutamyl-meso-2,6-diaminopimelate. ATP + UDP-N-acetylmuramoyl-L-alanyl-D-glutamate + meso-2,6-Diaminoheptanedioate <=> ADP + Orthophosphate + UDP-N-acetylmuramoyl-L-alanyl-gamma-D-glutamyl-meso-2,6-diaminopimelate (R02788, EC 6.3.2.13). Catalysed by UDP-N-acetylmuramoyl-L-alanyl-D-glutamate--2,6-diaminopimelate ligase: B2G69_05155.
* UDP-N-acetylmuramoyl-L-alanyl-gamma-D-glutamyl-meso-2,6-diaminopimelate + D-Alanyl-D-alanine => UDP-N-acetylmuramoyl-L-alanyl-D-glutamyl-6-carboxy-L-lysyl-D-alanyl-D-alanine. ATP + UDP-N-acetylmuramoyl-L-alanyl-gamma-D-glutamyl-meso-2,6-diaminopimelate + D-Alanyl-D-alanine <=> ADP + Orthophosphate + UDP-N-acetylmuramoyl-L-alanyl-D-glutamyl-6-carboxy-L-lysyl-D-alanyl-D-alanine (R04617, EC 6.3.2.10). Catalysed by UDP-N-acetylmuramoyl-tripeptide--D-alanyl-D-alanine ligase: B2G69_05150.
* UDP-N-acetylmuramoyl-L-alanyl-D-glutamyl-6-carboxy-L-lysyl-D-alanyl-D-alanine + di-trans,poly-cis-Undecaprenyl phosphate => Undecaprenyl-diphospho-N-acetylmuramoyl-L-alanyl-D-glutamyl-meso-2,6-diaminopimeloyl-D-alanyl-D-alanine. UDP-N-acetylmuramoyl-L-alanyl-D-glutamyl-6-carboxy-L-lysyl-D-alanyl-D-alanine + di-trans,poly-cis-Undecaprenyl phosphate <=> UMP + Undecaprenyl-diphospho-N-acetylmuramoyl-L-alanyl-D-glutamyl-meso-2,6-diaminopimeloyl-D-alanyl-D-alanine (R05630, EC 2.7.8.13). Catalysed by phospho-N-acetylmuramoyl-pentapeptide-transferase: B2G69_05145.
* Undecaprenyl-diphospho-N-acetylmuramoyl-L-alanyl-D-glutamyl-meso-2,6-diaminopimeloyl-D-alanyl-D-alanine => Undecaprenyl-diphospho-N-acetylmuramoyl-(N-acetylglucosamine)-L-alanyl-D-glutamyl-meso-2,6-diaminopimeloyl-D-alanyl-D-alanine. Undecaprenyl-diphospho-N-acetylmuramoyl-L-alanyl-D-glutamyl-meso-2,6-diaminopimeloyl-D-alanyl-D-alanine + UDP-N-acetyl-alpha-D-glucosamine <=> Undecaprenyl-diphospho-N-acetylmuramoyl-(N-acetylglucosamine)-L-alanyl-D-glutamyl-meso-2,6-diaminopimeloyl-D-alanyl-D-alanine + UDP (R05032, EC 2.4.1.227). Catalysed by UDP-N-acetylglucosamine--N-acetylmuramyl-(pentapeptide) pyrophosphoryl-undecaprenol N-acetylglucosamine transferase: B2G69_08390, B2G69_13435, B2G69_22275.
* UDP-N-acetyl-3-(1-carboxyvinyl)-D-glucosamine => UDP-N-acetylmuramate. UDP-N-acetylmuramate + NADP+ <=> UDP-N-acetyl-3-(1-carboxyvinyl)-D-glucosamine + NADPH + H+ (R03192, EC 1.3.1.98). Catalysed by UDP-N-acetylmuramate dehydrogenase: B2G69_22295.
* D-Alanine <=> D-Alanyl-D-alanine. ATP + 2 D-Alanine <=> ADP + Orthophosphate + D-Alanyl-D-alanine (R01150, EC 6.3.2.4). Catalysed by D-alanine-D-alanine ligase: B2G69_22300.
* trans,trans-Farnesyl diphosphate => di-trans,poly-cis-Undecaprenyl diphosphate. trans,trans-Farnesyl diphosphate + 8 Isopentenyl diphosphate <=> di-trans,poly-cis-Undecaprenyl diphosphate + 8 Diphosphate (R06447, EC 2.5.1.31). Catalysed by undecaprenyl diphosphate synthase: B2G69_02225, B2G69_17880.
* di-trans,poly-cis-Undecaprenyl diphosphate => di-trans,poly-cis-Undecaprenyl phosphate. di-trans,poly-cis-Undecaprenyl diphosphate + H2O <=> di-trans,poly-cis-Undecaprenyl phosphate + Orthophosphate (R05627, EC 3.6.1.27). Catalysed by undecaprenyl-diphosphatase: B2G69_19555.

Other genes on the map:
* B2G69_20085: monofunctional biosynthetic peptidoglycan transglycosylase [K03814; EC 2.4.99.28]
* B2G69_00220: penicillin-binding protein [K05366; EC 2.4.99.28, 3.4.16.4]
* B2G69_05865: penicillin-binding protein [K05366; EC 2.4.99.28, 3.4.16.4]
* B2G69_10295: penicillin-binding protein [K05366; EC 2.4.99.28, 3.4.16.4]
* B2G69_11625: penicillin-binding protein [K05366; EC 2.4.99.28, 3.4.16.4]
* B2G69_13505: glycosyl transferase [K05366; EC 2.4.99.28, 3.4.16.4]
* B2G69_14600: penicillin-binding protein 1C [K05367; EC 2.4.99.28]
* B2G69_22270: cell division protein FtsW [K03588; EC 2.4.99.28]
* B2G69_05160: penicillin-binding protein [K03587; EC 3.4.16.4]
* B2G69_05985: D-alanyl-D-alanine carboxypeptidase [K07258; EC 3.4.16.4]
* B2G69_22150: D-alanyl-D-alanine carboxypeptidase [K07258; EC 3.4.16.4]
